# Protein biosynthesis > ribosome biogenesis > large ribosomal subunit (LSU) > LSU proteome > component RPL24

Organism: Sequoiadendron giganteum
Source: MapMan bin assignment (PLAZA 5.0)

Genes assigned to this bin (1):
- SEGI_07759

Identifier: 17.1.2.1.25
Parent bin: Protein biosynthesis > ribosome biogenesis > large ribosomal subunit (LSU) > LSU proteome
